UCP3: predicted functional interactions
Reactome functional interaction network. Organism: Homo sapiens.

- UCP3 has a predicted functional interaction (classifier score) with UCP2 (0.89).